EMBL GEMs Ornithinibacillus californiensis DSM 16628: Exchange and demand reactions
Organism: Ornithinibacillus californiensis DSM 16628
167 reactions.

Boundary reactions, extracellular space, both ways: D-Glucose; H2O; 2',3'-Cyclic AMP; 2',3'-Cyclic CMP; 2',3'-Cyclic GMP; 2',3'-Cyclic UMP; H+; 2-Phosphoglycolate; L-Leucine; 3-Methylbutanoic acid; 4-Hydroxybenzoate; L-Alanine; Chloride; L-alanine-D-glutamate-meso-2,6-diaminoheptanedioate-D-alanine; 5-Methylthio-D-ribose; Dextrin; L-Arabinose; L Arabinitol; Acetoacetate; Acetaldehyde; Acetate; Choline; N-Acetylneuraminate; Phosphate; Riboflavin; R Acetoin; Adenosine; Ammonium; 2-Oxoglutarate; L-Malate; D-Alanyl-D-alanine; D-Alanine; L-Glutamine; Glycine; L-Serine; L-Threonine; L-Arginine; Allantoin; Cys-Gly; Maltose; Amylose (n=300 repeat units, alpha-1,4-glc); N-Acetyl-D-glucosamine(anhydrous)N-Acetylmuramic acid; Fe3+; Arbutin; L-Lysine; Ornithine; L-Aspartate; Potassium; L-Proline; Cellobiose; Methanol; Alpha Methyl D glucoside; Beta Methylglucoside; Butanol; Butyrate (n-C4:0); Calcium; 1,5-Diaminopentane; Catechol; Choline sulfate; Citrate; Magnesium; Mn2+; Co2+; Zinc; Succinate; Formate; Oxalate; CO2; L-Carnitine; Cytosine; Cu2+; Cu+; O2; L-Glutamate; Cytidine; Deoxyadenosine; DAMP; Decanoate (n-C10:0); DCMP; Deoxycytidine; D-Lactate; Deoxyribose; D-Serine; Deoxyuridine; Ethanolamine; Ethanol; H2; Fe2+; D-Fructose; Fumarate; Galactitol; Reduced glutathione; D-Gluconate; D-Glucuronate; Glycerol 3-phosphate; Glycine betaine; Glycogen (n=1500 repeat units) (glc alpha 1,4/6 glc); Glycerol; Guanosine; Oxidized glutathione; Hydrogen peroxide; Guanine; Hydrogen sulfide; Protoheme; Hexanesulfonate; L-Histidine; 4-Hydroxyphenylacetate; Hydroquinone; Hypoxanthine; Taurine; L-Isoleucine; Indole; Myo-Inositol; L-alanine-L-glutamate; L-Lactate; Maltoheptaose; D-Mannose 1-phosphate; Two linked disacharide pentapeptide murein units (uncrosslinked, middle of chain); Two disacharide linked murein units, pentapeptide crosslinked tetrapeptide (A2pm->D-ala) (middle of chain); Two disacharide linked murein units, pentapeptide corsslinked tripeptide (A2pm->A2pm) (middle of chain); Three linked disacharide pentapeptide murein units (uncrosslinked, middle of chain); Three disacharide linked murein units (pentapeptide crosslinked tetrapeptide (A2pm->D-ala) tetrapeptide corsslinked tetrapeptide (A2pm->D-ala)) (middle of chain); Two disacharide linked murein units, tetrapeptide corsslinked tetrapeptide (A2pm->D-ala) (middle of chain); Three disacharide linked murein units (tetrapeptide crosslinked tetrapeptide (A2pm->D-ala) & tetrapeptide corsslinked tetrapeptide (A2pm->D-ala)) (middle of chain); Two linked disacharide pentapeptide and tetrapeptide murein units (uncrosslinked, middle of chain); Two linked disacharide tetrapeptide murein units (uncrosslinked, middle of chain); Two linked disacharide tetrapeptide and tripeptide murein units (uncrosslinked, middle of chain); Two linked disacharide pentapeptide and tripeptide murein units (uncrosslinked, middle of chain); Melibiose; L-Methionine; L Methionine S oxide; Molybdate; Undecaprenyl-diphospho-N-acetylmuramoyl-(N-acetylglucosamine)-L-ala-D-glu-meso-2,6-diaminopimeloyl-D-ala-D-ala; Undecaprenyl diphosphate; Methanesulfonate; Nicotinamide; Nitrite; UMP; Nitrate; Uridine; Undecaprenyl diphosphate galactose-rhamnose-mannose-abequose-acetyl; Octanoate (n-C8:0); Phthiocerol dimycocerosate A (Mtb); (R)-Pantothenate; Propionate (n-C3:0); Phenylpropanoate; L-Prolinylglycine; Putrescine; Pyruvate; Sulfate.
Boundary reactions, extracellular space, both ways: Urate; L-Tryptophan; L-Valine; Raffinose; Spermidine; Sulfur; Sucrose; Thiamin; Thymidine; Toluene; Trehalose; Tetradecenoate (n-C14:1); Undecaprenyl phosphate; Uracil; Xanthine.
Boundary reactions, cytosol, leaves the system: Bis-molybdopterin guanine dinucleotide; 4-hydroxy-5-methyl-3(2H)-furanone.